# Nitrogen metabolism - Methyloversatilis sp. RAC08
KEGG pathway metr00910
Organism: Methyloversatilis sp. RAC08 (Prokaryotes > Bacteria > Betaproteobacteria > Methyloversatilis)
Derived from the reference map by orthology, which does not show that the pathway is active here.
Class: Metabolism > Energy metabolism

The biological process of the nitrogen cycle is a complex interplay among different microorganisms catalyzing different reactions, where nitrogen is found in various oxidation states ranging from +5 in nitrate to -3 in ammonia. The core nitrogen cycle involves four reduction pathways and two oxidation pathways. Nitrogen fixation is the process of reducing atmospheric molecular nitrogen to ammonia, a biologically useful reduced form incorporated into amino acids and other vital compounds. The ability of fixing atmospheric nitrogen by the nitrogenase enzyme complex is present in restricted prokaryotes (diazotrophs). The other reduction pathways are assimilatory nitrate reduction and dissimilatory nitrate reduction both for conversion to ammonia, and denitrification. Denitrification is a respiration in which nitrate or nitrite is reduced as a terminal electron acceptor under low oxygen or anoxic conditions, producing gaseous nitrogen compounds (N2, NO and N2O) to the atmosphere. The two oxidation pathways are nitrification and anaerobic ammonium oxidation (anammox). Nitrification is the oxidation of ammonia (NH3) with oxygen into nitrite followed by the oxidation of nitrite into nitrate. The first step is performed by ammonia-oxidizing microorganisms (e.g., Nitrosomonas and Nitrosococcus) and the second step by nitrite-oxidizing microorganisms (e.g., Nitrobacter). Anammox is a biochemical process of oxidizing ammonium (NH4+) into dinitrogen gas (N2) using nitrite as an electron acceptor. It occurs in the anammoxosome, a membrane bound compartment inside the cytoplasm, of anammox bacteria (e.g., Planctomycetes).

## Reactions
* Formamide => Ammonia + Formate. Formamide + H2O <=> Formate + Ammonia (R00524, EC 3.5.1.49). Catalysed by formamidase: BSY238_697.

## Other genes on the map
* BSY238_1270: major Facilitator Superfamily protein [K02575]
* BSY238_1271: major Facilitator Superfamily protein [K02575]
* BSY238_3506: major Facilitator Superfamily protein [K02575]
* BSY238_544: NMT1-like family protein [K15576]
* BSY238_835: NMT1-like family protein [K15576]
* ntrB (BSY238_545): nitrate ABC transporter, permease protein [K15577]
* ntrB (BSY238_834): nitrate ABC transporter, permease protein [K15577]
* BSY238_546: nitrate ABC transporter, ATP-binding s

## Modules complete in this genome
* Assimilatory nitrate reduction, nitrate => ammonia (M00531)
* Nitrogen fixation, nitrogen => ammonia (M00175)
